Gut microbiome atlas model msp_0650: Phenylalanine metabolism
Organism: unclassified Agathobaculum (metagenomic species pangenome msp_0650)
6 reactions.
The model file names no subsystems; reactions are grouped by the subsystem or pathway that their identifiers have in BiGG, VMH, KEGG or MetaCyc, so a group may be only a fragment of its pathway.

- 2-Oxoglutarate + L-Phenylalanine ⇌ L-Glutamate + Phenylpyruvate in the cytosol. L-Phenylalanine:2-oxoglutarate aminotransferase (EC 2.6.1.1, 2.6.1.1, 2.6.1.9, 2.6.1.5, 2.6.1.57, 2.6.1.58, 2.6.1.9), no gene assigned.
- 2-Oxoglutarate + D-Phenylalanine ⇌ Phenylpyruvate + D-Glutamate in the cytosol. D-Phenylalanine:2-oxoglutarate aminotransferase (EC 2.6.1.21), no gene assigned.
- H2O + Hippurate ⇌ Glycine + Benzoate in the cytosol. N-Benzoylglycine amidohydrolase (EC 3.5.1.32), no gene assigned.
- NAD + CoA + Benzoylformate → NADH + CO2 + Benzoyl-CoA in the cytosol. Phenylglyoxylate:NAD+ oxidoreductase (EC 1.2.1.58), no gene assigned.
- H2O + H+ + 2-Phenylacetamide ⇌ NH3 + PACT in the cytosol. 2-phenylacetamide amidohydrolase (EC 3.5.1.4), no gene assigned.
- NADH + H+ + 3-Oxoadipyl-CoA → NAD + (3S)-3-Hydroxyadipyl-CoA in the cytosol. (S)-3-hydroxyacyl-CoA:NAD+ oxidoreductase (EC 1.1.1.35), no gene assigned.